A KEGG organism pathway
Organism: Kineococcus sp. DHX-1
Projected from a reference pathway through KEGG orthologs, so not all of it need apply to this organism.
Only part of this genome's gene assignments is listed here.

Reactions:
* Acetate <=> Acetyl-CoA. ATP + Acetate + CoA <=> AMP + Diphosphate + Acetyl-CoA (R00235, EC 6.2.1.1). Catalysed by acetyl-CoA synthetase: acs (ACFEMC_06185), acs (ACFEMC_19350).
* (2S)-Lactyl-2-diphospho-5'-guanosine + 7,8-Didemethyl-8-hydroxy-5-deazariboflavin => Coenzyme F420-0. 7,8-Didemethyl-8-hydroxy-5-deazariboflavin + (2S)-Lactyl-2-diphospho-5'-guanosine <=> Coenzyme F420-0 + GMP (R09398, EC 2.7.8.28). Catalysed by LPPG:FO 2-phospho-L-lactate transferase: cofD (ACFEMC_16495).
* Enolpyruvoyl-2-diphospho-5'-guanosine + 7,8-Didemethyl-8-hydroxy-5-deazariboflavin => Dehydro coenzyme F420-0. Enolpyruvoyl-2-diphospho-5'-guanosine + 7,8-Didemethyl-8-hydroxy-5-deazariboflavin <=> GMP + Dehydro coenzyme F420-0 (R12648, EC 2.7.8.28). Catalysed by LPPG:FO 2-phospho-L-lactate transferase: cofD.

Name of this pathway: Methane metabolism - Kineococcus sp. DHX-1
KEGG pathway kih00680
Class: Metabolism > Energy metabolism
